AGORA2 Dorea formicigenerans ERR1204069: Glutamate metabolism
Organism: Dorea formicigenerans ERR1204069
6 reactions and 8 genes.

reaction | equation | compartment | EC | gene rule | PMID
GLUR: glutamate racemase | D-Glutamate <-> L-glutamate | cytosol | 5.1.1.3 | ERR1204069.contigs.RAST.CDS.379 | -
ALATA_L: L-Alanine Transaminase | 2-Oxoglutarate + L-alanine <-> L-glutamate + Pyruvate | cytosol | 2.6.1.2 | - | -
GLNS: Glutamine Synthetase | ATP + L-glutamate + Ammonium -> ADP + L-glutamine + H+ + phosphate | cytosol | 6.3.1.2 | ERR1204069.contigs.RAST.CDS.316 or ERR1204069.contigs.RAST.CDS.374 | -
GLUN: glutaminase | L-glutamine + H2O -> L-glutamate + Ammonium | cytosol | 1.4.1.13, 1.4.7.1, 3.5.1.2, 3.5.1.38, 4.3.3.6, 6.3.4.2, 6.3.5.2, 6.3.5.4, 6.3.5.5 | ERR1204069.contigs.RAST.CDS.2734 | -
GLUDy: glutamate dehydrogenase (NADP) | L-glutamate + H2O + NADP+ <-> 2-Oxoglutarate + H+ + NADPH + Ammonium | cytosol | 1.4.1.4 | ERR1204069.contigs.RAST.CDS.2768 | -
GLUOX: L-Glutamate:NADP+ oxidoreductase (transaminating) | 2 L-glutamate + NADP+ <-> 2-Oxoglutarate + L-glutamine + H+ + NADPH | cytosol | 1.4.1.13 | (ERR1204069.contigs.RAST.CDS.2516 or ERR1204069.contigs.RAST.CDS.1909) and ERR1204069.contigs.RAST.CDS.2517 | -

Genes: ERR1204069.contigs.RAST.CDS.316, ERR1204069.contigs.RAST.CDS.374, ERR1204069.contigs.RAST.CDS.2768, ERR1204069.contigs.RAST.CDS.2734, ERR1204069.contigs.RAST.CDS.2516, ERR1204069.contigs.RAST.CDS.1909, ERR1204069.contigs.RAST.CDS.2517, ERR1204069.contigs.RAST.CDS.379